Peroxisome - Hydrogenobacter thermophilus
KEGG pathway hth04146
Organism: Hydrogenobacter thermophilus (Prokaryotes > Bacteria > Aquificota > Hydrogenobacter)
Derived from the reference map by orthology, which does not show that the pathway is active here.
Class: Cellular Processes > Transport and catabolism

Genes:
  fadD (HTH_0202): long-chain-fatty-acid CoA ligase [K01897; EC 6.2.1.3]
  icd (HTH_0836): isocitrate dehydrogenase [K00031; EC 1.1.1.42]
  sodC (HTH_0932): superoxide dismutase [Cu-Zn] [K04565; EC 1.15.1.1]
  sodA (HTH_1697): superoxide dismutase [K04564; EC 1.15.1.1]
